GDP-L-fucose biosynthesis via de novo pathway in Treponema brennaborense DSM 12168

Class: Nucleotide-sugar biosynthesis. Proteins placed by automatic annotation (unreviewed entries).

Sub-pathway: GDP-L-fucose from GDP-alpha-D-mannose
Step 2 of 2: GDP-L-fucose synthase (EC 1.1.1.271). Genes: fcl (Trebr_2225, F4LL62)
  GDP-beta-L-fucose + NADP(+) = GDP-4-dehydro-alpha-D-rhamnose + NADPH + H(+) [RHEA:18885]
